# Purine metabolism - Stackebrandtia nassauensis
KEGG pathway sna00230
Organism: Stackebrandtia nassauensis (Prokaryotes > Bacteria > Actinomycetota > Stackebrandtia)
The steps and any description are KEGG's general ones. This genome's genes are matched to them by orthology.
Class: Metabolism > Nucleotide metabolism

[De novo purine biosynthesis, PRPP + glutamine => IMP (module M00048, complete in this genome)]
1. 5-Phospho-alpha-D-ribose 1-diphosphate + L-Glutamine => 5-Phosphoribosylamine. 5-Phosphoribosylamine + Diphosphate + L-Glutamate <=> L-Glutamine + 5-Phospho-alpha-D-ribose 1-diphosphate + H2O (R01072, EC 2.4.2.14). Catalysed by amidophosphoribosyltransferase: Snas_6142.
2. 5-Phosphoribosylamine => 5'-Phosphoribosylglycinamide. ATP + 5-Phosphoribosylamine + Glycine <=> ADP + Orthophosphate + 5'-Phosphoribosylglycinamide (R04144, EC 6.3.4.13). Catalysed by phosphoribosylamine---glycine ligase: Snas_6145.
3. 5'-Phosphoribosylglycinamide => 5'-Phosphoribosyl-N-formylglycinamide. 10-Formyltetrahydrofolate + 5'-Phosphoribosylglycinamide <=> Tetrahydrofolate + 5'-Phosphoribosyl-N-formylglycinamide (R04325, EC 2.1.2.2). Catalysed by phosphoribosylglycinamide formyltransferase 1: Snas_0610.
4. 5'-Phosphoribosyl-N-formylglycinamide => 2-(Formamido)-N1-(5'-phosphoribosyl)acetamidine. ATP + 5'-Phosphoribosyl-N-formylglycinamide + L-Glutamine + H2O <=> ADP + Orthophosphate + 2-(Formamido)-N1-(5'-phosphoribosyl)acetamidine + L-Glutamate (R04463, EC 6.3.5.3). Catalysed by phosphoribosylformylglycinamidine synthase subunit PurS: Snas_6407; phosphoribosylformylglycinamidine synthase subunit PurQ / glutaminase: Snas_6406; phosphoribosylformylglycinamidine synthase subunit PurL: Snas_6405.
5. 2-(Formamido)-N1-(5'-phosphoribosyl)acetamidine => Aminoimidazole ribotide. ATP + 2-(Formamido)-N1-(5'-phosphoribosyl)acetamidine <=> ADP + Orthophosphate + Aminoimidazole ribotide (R04208, EC 6.3.3.1). Catalysed by phosphoribosylformylglycinamidine cyclo-ligase: Snas_6141.
6. Aminoimidazole ribotide => 5-Carboxyamino-1-(5-phospho-D-ribosyl)imidazole. ATP + Aminoimidazole ribotide + HCO3- <=> ADP + Orthophosphate + 5-Carboxyamino-1-(5-phospho-D-ribosyl)imidazole (R07404, EC 6.3.4.18). Catalysed by 5-(carboxyamino)imidazole ribonucleotide synthase: Snas_0805.
7. 5-Carboxyamino-1-(5-phospho-D-ribosyl)imidazole <=> 1-(5-Phospho-D-ribosyl)-5-amino-4-imidazolecarboxylate (R07405, EC 5.4.99.18). Catalysed by 5-(carboxyamino)imidazole ribonucleotide mutase: Snas_0806.
8. 1-(5-Phospho-D-ribosyl)-5-amino-4-imidazolecarboxylate <=> 1-(5'-Phosphoribosyl)-5-amino-4-(N-succinocarboxamide)-imidazole. ATP + 1-(5-Phospho-D-ribosyl)-5-amino-4-imidazolecarboxylate + L-Aspartate <=> ADP + Orthophosphate + 1-(5'-Phosphoribosyl)-5-amino-4-(N-succinocarboxamide)-imidazole (R04591, EC 6.3.2.6). Catalysed by phosphoribosylaminoimidazole-succinocarboxamide synthase: Snas_4833.
9. 1-(5'-Phosphoribosyl)-5-amino-4-(N-succinocarboxamide)-imidazole <=> 1-(5'-Phosphoribosyl)-5-amino-4-imidazolecarboxamide. 1-(5'-Phosphoribosyl)-5-amino-4-(N-succinocarboxamide)-imidazole <=> Fumarate + 1-(5'-Phosphoribosyl)-5-amino-4-imidazolecarboxamide (R04559, EC 4.3.2.2). Catalysed by adenylosuccinate lyase: Snas_6408.
10. 1-(5'-Phosphoribosyl)-5-amino-4-imidazolecarboxamide => 1-(5'-Phosphoribosyl)-5-formamido-4-imidazolecarboxamide. 10-Formyltetrahydrofolate + 1-(5'-Phosphoribosyl)-5-amino-4-imidazolecarboxamide <=> Tetrahydrofolate + 1-(5'-Phosphoribosyl)-5-formamido-4-imidazolecarboxamide (R04560, EC 2.1.2.3). Catalysed by phosphoribosylaminoimidazolecarboxamide formyltransferase / IMP cyclohydrolase: Snas_0614.
11. 1-(5'-Phosphoribosyl)-5-formamido-4-imidazolecarboxamide <=> IMP. IMP + H2O <=> 1-(5'-Phosphoribosyl)-5-formamido-4-imidazolecarboxamide (R01127, EC 3.5.4.10). Catalysed by phosphoribosylaminoimidazolecarboxamide formyltransferase / IMP cyclohydrolase: Snas_0614.

[Guanine ribonucleotide biosynthesis, IMP => GDP,GTP (module M00050, complete in this genome)]
1. IMP => Xanthosine 5'-phosphate. IMP + NAD+ + H2O <=> Xanthosine 5'-phosphate + NADH + H+ (R01130, EC 1.1.1.205). Catalysed by IMP dehydrogenase: Snas_1091, Snas_1092.
2. Xanthosine 5'-phosphate => GMP. ATP + Xanthosine 5'-phosphate + Ammonia <=> AMP + Diphosphate + GMP (R01230, EC 6.3.5.2). Catalysed by GMP synthase (glutamine-hydrolysing): Snas_1096, Snas_4466. Alternatively: ATP + Xanthosine 5'-phosphate + L-Glutamine + H2O <=> AMP + Diphosphate + GMP + L-Glutamate (R01231, EC 6.3.5.2). Catalysed by GMP synthase (glutamine-hydrolysing): Snas_1096, Snas_4466.
3. GMP <=> GDP. ATP + GMP <=> ADP + GDP (R00332, EC 2.7.4.8). Catalysed by guanylate kinase: Snas_3157.
4. GDP <=> GTP. ATP + GDP <=> ADP + GTP (R00330, EC 2.7.4.6). Catalysed by nucleoside-diphosphate kinase: Snas_0684.

[Adenine ribonucleotide biosynthesis, IMP => ADP,ATP (module M00049, complete in this genome)]
1. IMP => N6-(1,2-Dicarboxyethyl)-AMP. GTP + IMP + L-Aspartate <=> GDP + Orthophosphate + N6-(1,2-Dicarboxyethyl)-AMP (R01135, EC 6.3.4.4). Catalysed by adenylosuccinate synthase: Snas_0367.
2. N6-(1,2-Dicarboxyethyl)-AMP => AMP. N6-(1,2-Dicarboxyethyl)-AMP <=> Fumarate + AMP (R01083, EC 4.3.2.2). Catalysed by adenylosuccinate lyase: Snas_6408.
3. AMP <=> ADP. ATP + AMP <=> 2 ADP (R00127, EC 2.7.4.3). Catalysed by adenylate kinase: Snas_1207.
4. ADP <=> ATP. ATP + NDP <=> ADP + Nucleoside triphosphate (R00331, EC 2.7.4.6). Catalysed by nucleoside-diphosphate kinase: Snas_0684.

[Deoxyribonucleotide biosynthesis, ADP/GDP/CDP/UDP => dATP/dGTP/dCTP/dUTP (module M00053, complete in this genome)]
1. ADP => dADP. dADP + Thioredoxin disulfide + H2O <=> Thioredoxin + ADP (R02017, EC 1.17.4.1). Catalysed by ribonucleoside-diphosphate reductase alpha chain: Snas_4560, Snas_5566; ribonucleoside-diphosphate reductase beta chain: Snas_5565.
2. dADP <=> dATP. ATP + dADP <=> ADP + dATP (R01137, EC 2.7.4.6). Catalysed by nucleoside-diphosphate kinase: Snas_0684.
3. New starting compound: GDP => dGDP. dGDP + Thioredoxin disulfide + H2O <=> GDP + Thioredoxin (R02019, EC 1.17.4.1). Catalysed by ribonucleoside-diphosphate reductase alpha chain: Snas_4560, Snas_5566; ribonucleoside-diphosphate reductase beta chain: Snas_5565.
4. dGDP <=> dGTP. ATP + dGDP <=> ADP + dGTP (R01857, EC 2.7.4.6). Catalysed by nucleoside-diphosphate kinase: Snas_0684.
5. New starting compound: CDP => dCDP. dCDP + Thioredoxin disulfide + H2O <=> Thioredoxin + CDP (R02024, EC 1.17.4.1). Catalysed by ribonucleoside-diphosphate reductase alpha chain: Snas_4560, Snas_5566; ribonucleoside-diphosphate reductase beta chain: Snas_5565.
6. dCDP => dCTP. ATP + dCDP <=> ADP + dCTP (R02326, EC 2.7.4.6). Catalysed by nucleoside-diphosphate kinase: Snas_0684.
7. New starting compound: UDP => dUDP. dUDP + Thioredoxin disulfide + H2O <=> Thioredoxin + UDP (R02018, EC 1.17.4.1). Catalysed by ribonucleoside-diphosphate reductase alpha chain: Snas_4560, Snas_5566; ribonucleoside-diphosphate reductase beta chain: Snas_5565.
8. dUDP => dUTP. ATP + dUDP <=> ADP + dUTP (R02331, EC 2.7.4.6). Catalysed by nucleoside-diphosphate kinase: Snas_0684.

[Purine degradation, xanthine => urea (module M00546, partly present)]
1. Xanthine => Urate. Reaction R02103 or R02107. No gene is listed for this step.
2. Urate => 5-Hydroxyisourate. Urate + Oxygen + H2O <=> 5-Hydroxyisourate + Hydrogen peroxide (R02106, EC 1.7.3.3). Catalysed by urate oxidase: Snas_2538.
3. 5-Hydroxyisourate => 5-Hydroxy-2-oxo-4-ureido-2,5-dihydro-1H-imidazole-5-carboxylate. 5-Hydroxyisourate + H2O <=> 5-Hydroxy-2-oxo-4-ureido-2,5-dihydro-1H-imidazole-5-carboxylate (R06601, EC 3.5.2.17). Catalysed by 5-hydroxyisourate hydrolase: Snas_2537.
4. 5-Hydroxy-2-oxo-4-ureido-2,5-dihydro-1H-imidazole-5-carboxylate => (S)-Allantoin. 5-Hydroxy-2-oxo-4-ureido-2,5-dihydro-1H-imidazole-5-carboxylate <=> (S)-Allantoin + CO2 (R06604, EC 4.1.1.97). Catalysed by 2-oxo-4-hydroxy-4-carboxy-5-ureidoimidazoline decarboxylase: Snas_2536.
5. (S)-Allantoin <=> Allantoate. (S)-Allantoin + H2O <=> Allantoate (R02425, EC 3.5.2.5). Catalysed by allantoinase: Snas_2550.
6. Allantoate <=> Urea. Allantoate + H2O <=> (S)-Ureidoglycolate + Urea (R02422, EC 3.5.3.4). Catalysed by allantoicase: Snas_2551.

[Adenine ribonucleotide degradation, AMP => Urate (module M00958, partly present)]
1. AMP => IMP. Reaction R00181. No gene is listed for this step.
2. IMP => Inosine. IMP + H2O <=> Inosine + Orthophosphate (R01126, EC 3.1.3.5). Catalysed by 5'-nucleotidase: Snas_4270, Snas_4841, Snas_4846; 5'-nucleotidase: Snas_6302.
3. From the substrate of step 1: AMP => Adenosine. AMP + H2O <=> Adenosine + Orthophosphate (R00183, EC 3.1.3.5). Catalysed by 5'-nucleotidase: Snas_4270, Snas_4841, Snas_4846; 5'-nucleotidase: Snas_6302.
4. Adenosine => Inosine. Adenosine + H2O <=> Inosine + Ammonia (R01560, EC 3.5.4.4). Catalysed by adenosine deaminase: Snas_1362, Snas_4085.
5. Inosine <=> Hypoxanthine. Inosine + Orthophosphate <=> Hypoxanthine + alpha-D-Ribose 1-phosphate (R01863, EC 2.4.2.1). Catalysed by purine-nucleoside phosphorylase: Snas_6136.
6. Hypoxanthine => Xanthine. Reaction R01768 or R01769. No gene is listed for this step.
7. Xanthine => Urate. Reaction R02103 or R02107. No gene is listed for this step.

[Guanine ribonucleotide degradation, GMP => Urate (module M00959, partly present)]
1. GMP => Guanosine. GMP + H2O <=> Guanosine + Orthophosphate (R01227, EC 3.1.3.5). Catalysed by 5'-nucleotidase: Snas_4270, Snas_4841, Snas_4846; 5'-nucleotidase: Snas_6302.
2. Guanosine <=> Guanine. Guanosine + Orthophosphate <=> Guanine + alpha-D-Ribose 1-phosphate (R02147, EC 2.4.2.1). Catalysed by purine-nucleoside phosphorylase: Snas_6136.
3. Guanine => Xanthine. Reaction R01676. No gene is listed for this step.
4. Xanthine => Urate. Reaction R02103 or R02107. No gene is listed for this step.

[Further reactions]
* D-Ribose 5-phosphate => 5-Phospho-alpha-D-ribose 1-diphosphate. ATP + D-Ribose 5-phosphate <=> AMP + 5-Phospho-alpha-D-ribose 1-diphosphate (R01049, EC 2.7.6.1). Catalysed by ribose-phosphate pyrophosphokinase: Snas_1290, Snas_1964.
* 1-(5'-Phosphoribosyl)-5-amino-4-imidazolecarboxamide <=> 5-Amino-4-imidazolecarboxyamide. 1-(5'-Phosphoribosyl)-5-amino-4-imidazolecarboxamide + Diphosphate <=> 5-Amino-4-imidazolecarboxyamide + 5-Phospho-alpha-D-ribose 1-diphosphate (R04378, EC 2.4.2.7). Catalysed by adenine phosphoribosyltransferase: Snas_1478, Snas_6228.
* AMP => Adenine. AMP + H2O <=> Adenine + D-Ribose 5-phosphate (R00182, EC 3.2.2.4). Catalysed by AMP nucleosidase: Snas_3407.
* Hypoxanthine => IMP. IMP + Diphosphate <=> Hypoxanthine + 5-Phospho-alpha-D-ribose 1-diphosphate (R01132, EC 2.4.2.8). Catalysed by hypoxanthine phosphoribosyltransferase: Snas_0834.
* Adenine <=> Deoxyadenosine. Deoxyadenosine + Orthophosphate <=> Adenine + 2-Deoxy-D-ribose 1-phosphate (R02557, EC 2.4.2.1). Catalysed by purine-nucleoside phosphorylase: Snas_6136.
* dAMP <=> dADP. ATP + dAMP <=> ADP + dADP (R01547, EC 2.7.4.3). Catalysed by adenylate kinase: Snas_1207.
* dAMP <=> Deoxyadenosine. dAMP + H2O <=> Deoxyadenosine + Orthophosphate (R02088, EC 3.1.3.5). Catalysed by 5'-nucleotidase: Snas_4270, Snas_4841, Snas_4846; 5'-nucleotidase: Snas_6302.
* Deoxyadenosine => Deoxyinosine. Deoxyadenosine + H2O <=> Deoxyinosine + Ammonia (R02556, EC 3.5.4.4). Catalysed by adenosine deaminase: Snas_1362, Snas_4085.
* Deoxyinosine <=> Hypoxanthine. Deoxyinosine + Orthophosphate <=> Hypoxanthine + 2-Deoxy-D-ribose 1-phosphate (R02748, EC 2.4.2.1). Catalysed by purine-nucleoside phosphorylase: Snas_6136.
* AMP <=> Adenine. AMP + Diphosphate <=> Adenine + 5-Phospho-alpha-D-ribose 1-diphosphate (R00190, EC 2.4.2.7). Catalysed by adenine phosphoribosyltransferase: Snas_1478, Snas_6228.
* Adenosine <=> AMP. ATP + Adenosine <=> ADP + AMP (R00185, EC 2.7.1.20). Catalysed by adenosine kinase: Snas_4145.
* Adenosine <=> Adenine. Adenosine + Orthophosphate <=> Adenine + alpha-D-Ribose 1-phosphate (R01561, EC 2.4.2.1). Catalysed by purine-nucleoside phosphorylase: Snas_6136.
* Xanthine => Xanthosine 5'-phosphate. Xanthosine 5'-phosphate + Diphosphate <=> Xanthine + 5-Phospho-alpha-D-ribose 1-diphosphate (R02142, EC 2.4.2.8). Catalysed by hypoxanthine phosphoribosyltransferase: Snas_0834.
* Xanthosine 5'-phosphate => Xanthosine. Xanthosine 5'-phosphate + H2O <=> Xanthosine + Orthophosphate (R02719, EC 3.1.3.5). Catalysed by 5'-nucleotidase: Snas_4270, Snas_4841, Snas_4846; 5'-nucleotidase: Snas_6302.
* Xanthosine <=> Xanthine. Xanthosine + Orthophosphate <=> Xanthine + alpha-D-Ribose 1-phosphate (R02297, EC 2.4.2.1). Catalysed by purine-nucleoside phosphorylase: Snas_6136.
* ADP => P1,P4-Bis(5'-adenosyl)tetraphosphate. ADP + ATP <=> Orthophosphate + P1,P4-Bis(5'-adenosyl)tetraphosphate (R00126, EC 2.7.7.53). Catalysed by ATP adenylyltransferase: Snas_2400.
* 3',5'-Cyclic AMP => AMP. 3',5'-Cyclic AMP + H2O <=> AMP (R00191, EC 3.1.4.53). Catalysed by 3',5'-cyclic-AMP phosphodiesterase: Snas_6039.
* GMP => IMP. IMP + Ammonia + NADP+ <=> GMP + NADPH + H+ (R01134, EC 1.7.1.7). Catalysed by GMP reductase: Snas_0780.
* Guanine => GMP. GMP + Diphosphate <=> Guanine + 5-Phospho-alpha-D-ribose 1-diphosphate (R01229, EC 2.4.2.8). Catalysed by hypoxanthine phosphoribosyltransferase: Snas_0834.
* dGTP => dGMP. dGTP + H2O <=> dGMP + Diphosphate (R01855, EC 3.6.1.-). Catalysed by XTP/dITP diphosphohydrolase: Snas_1545.
* dGMP <=> Deoxyguanosine. dGMP + H2O <=> Deoxyguanosine + Orthophosphate (R01968, EC 3.1.3.5). Catalysed by 5'-nucleotidase: Snas_4270, Snas_4841, Snas_4846; 5'-nucleotidase: Snas_6302.
* dGMP <=> dGDP. ATP + dGMP <=> ADP + dGDP (R02090, EC 2.7.4.8). Catalysed by guanylate kinase: Snas_3157.
* N6-Succino-2-amino-2'-deoxyadenylate => dZMP. N6-Succino-2-amino-2'-deoxyadenylate <=> dZMP + Fumarate (R12851, EC 4.3.2.2). Catalysed by adenylosuccinate lyase: Snas_6408.
* dZMP => dZDP. dZMP + ATP <=> dZDP + ADP (R12852, EC 2.7.4.8). Catalysed by guanylate kinase: Snas_3157.
* dZDP => dZTP. dZDP + ATP <=> dZTP + ADP (R12853, EC 2.7.4.6). Catalysed by nucleoside-diphosphate kinase: Snas_0684.
* Deoxyguanosine <=> Guanine. Deoxyguanosine + Orthophosphate <=> Guanine + 2-Deoxy-D-ribose 1-phosphate (R01969, EC 2.4.2.1). Catalysed by purine-nucleoside phosphorylase: Snas_6136.
* GTP => Guanosine 3'-diphosphate 5'-triphosphate. ATP + GTP <=> AMP + Guanosine 3'-diphosphate 5'-triphosphate (R00429, EC 2.7.6.5). Catalysed by GTP diphosphokinase / guanosine-3',5'-bis(diphosphate) 3'-diphosphatase: Snas_3821, Snas_4391.
* Guanosine 3'-diphosphate 5'-triphosphate <=> Guanosine 3',5'-bis(diphosphate). Guanosine 3'-diphosphate 5'-triphosphate + H2O <=> Guanosine 3',5'-bis(diphosphate) + Orthophosphate (R03409, EC 3.6.1.11, 3.6.1.40). Catalysed by exopolyphosphatase / guanosine-5'-triphosphate,3'-diphosphate pyrophosphatase: Snas_5822.
* Guanosine 3',5'-bis(diphosphate) <=> GDP. Guanosine 3',5'-bis(diphosphate) + H2O <=> GDP + Diphosphate (R00336, EC 3.1.7.2). Catalysed by GTP diphosphokinase / guanosine-3',5'-bis(diphosphate) 3'-diphosphatase: Snas_3821, Snas_4391.
* IDP <=> ITP. ATP + IDP <=> ADP + ITP (R00722, EC 2.7.4.6). Catalysed by nucleoside-diphosphate kinase: Snas_0684.
* ITP => IMP. ITP + H2O <=> IMP + Diphosphate (R00720, EC 3.6.1.66). Catalysed by XTP/dITP diphosphohydrolase: Snas_1545.
* XTP => Xanthosine 5'-phosphate. XTP + H2O <=> Xanthosine 5'-phosphate + Diphosphate (R02720, EC 3.6.1.66). Catalysed by XTP/dITP diphosphohydrolase: Snas_1545.
* dIDP <=> dITP. ATP + dIDP <=> ADP + dITP (R03530, EC 2.7.4.6). Catalysed by nucleoside-diphosphate kinase: Snas_0684.
* dITP => 2'-Deoxyinosine 5'-phosphate. dITP + H2O <=> 2'-Deoxyinosine 5'-phosphate + Diphosphate (R03531, EC 3.6.1.66). Catalysed by XTP/dITP diphosphohydrolase: Snas_1545.
* Sulfate => Adenylyl sulfate. ATP + Sulfate <=> Diphosphate + Adenylyl sulfate (R00529, EC 2.7.7.4). Catalysed by sulfate adenylyltransferase subunit 1: Snas_1296; sulfate adenylyltransferase subunit 2: Snas_1295; sulfate adenylyltransferase: Snas_5804.
* Adenylyl sulfate => P1,P4-Bis(5'-adenosyl)tetraphosphate. Adenylyl sulfate + ATP <=> Sulfate + P1,P4-Bis(5'-adenosyl)tetraphosphate (R01618, EC 2.7.7.53). Catalysed by ATP adenylyltransferase: Snas_2400.

[Modules complete in this genome]
* De novo purine biosynthesis, PRPP + glutamine => IMP (M00048)
* Adenine ribonucleotide biosynthesis, IMP => ADP,ATP (M00049)
* Guanine ribonucleotide biosynthesis, IMP => GDP,GTP (M00050)
* Deoxyribonucleotide biosynthesis, ADP/GDP/CDP/UDP => dATP/dGTP/dCTP/dUTP (M00053)
* PRPP biosynthesis, ribose-5P => PRPP (M00005)
